Pathway: Nicotinate and nicotinamide metabolism - Pseudomonas tolaasii
KEGG pathway ptol00760
Organism: Pseudomonas tolaasii (Prokaryotes > Bacteria > other Gammaproteobacteria > Pseudomonas)
The steps and any description are KEGG's general ones. This genome's genes are matched to them by orthology.
Only part of this genome's gene assignments is listed here.
Class: Metabolism > Metabolism of cofactors and vitamins

NAD biosynthesis, aspartate => quinolinate => NAD (module M00115, complete in this genome)
(1) L-Aspartate => Iminoaspartate. L-Aspartate + Oxygen <=> Iminoaspartate + Hydrogen peroxide (R00481, EC 1.4.3.16). Catalysed by L-aspartate oxidase: nadB (I7845_07225).
(2) Iminoaspartate => Quinolinate. Quinolinate + 2 H2O + Orthophosphate <=> Iminoaspartate + Glycerone phosphate (R04292, EC 2.5.1.72). Catalysed by quinolinate synthase: nadA (I7845_22955).
(3) Quinolinate => Nicotinate D-ribonucleotide. Nicotinate D-ribonucleotide + Diphosphate + CO2 <=> Quinolinate + 5-Phospho-alpha-D-ribose 1-diphosphate (R03348, EC 2.4.2.19). Catalysed by nicotinate-nucleotide pyrophosphorylase (carboxylating): I7845_04120.
(4) Nicotinate D-ribonucleotide <=> Deamino-NAD+. ATP + Nicotinate D-ribonucleotide <=> Diphosphate + Deamino-NAD+ (R03005, EC 2.7.7.18). Catalysed by nicotinate-nucleotide adenylyltransferase: nadD (I7845_25465).
(5) Deamino-NAD+ => NAD+. ATP + Deamino-NAD+ + Ammonia <=> AMP + Diphosphate + NAD+ (R00189, EC 6.3.1.5). Catalysed by NAD+ synthase: nadE (I7845_02815).

Further reactions
Maleic acid <=> Fumarate (R01087, EC 5.2.1.1). Catalysed by maleate isomerase: I7845_13250.
Succinate semialdehyde => Succinate. Succinate semialdehyde + NAD+ + H2O <=> Succinate + NADH + H+ (R00713, EC 1.2.1.16, 1.2.1.24). Catalysed by succinate-semialdehyde dehydrogenase / glutarate-semialdehyde dehydrogenase: gabD (I7845_00940), I7845_13325, I7845_15645, I7845_27395; succinate-semialdehyde dehydrogenase: I7845_19345.
Succinate semialdehyde => Succinate. Succinate semialdehyde + NADP+ + H2O <=> Succinate + NADPH + H+ (R00714, EC 1.2.1.16, 1.2.1.79). Catalysed by succinate-semialdehyde dehydrogenase / glutarate-semialdehyde dehydrogenase: gabD, I7845_13325, I7845_15645, I7845_27395; succinate-semialdehyde dehydrogenase: I7845_19345.
Nicotinate D-ribonucleotide <=> Nicotinate. Nicotinate D-ribonucleotide + Diphosphate + ADP + Orthophosphate <=> Nicotinate + 5-Phospho-alpha-D-ribose 1-diphosphate + ATP + H2O + H+ (R01724, EC 6.3.4.21). Catalysed by nicotinate phosphoribosyltransferase: pncB (I7845_02820).
Nicotinate D-ribonucleotide => Nicotinate D-ribonucleoside. Nicotinate D-ribonucleotide + H2O <=> Nicotinate D-ribonucleoside + Orthophosphate (R03346, EC 3.1.3.5). Catalysed by 5'-nucleotidase: I7845_08355; 5'/3'-nucleotidase: surE (I7845_06455).
Deamino-NAD+ => Nicotinate D-ribonucleotide. Deamino-NAD+ + H2O <=> AMP + Nicotinate D-ribonucleotide (R03004, EC 3.6.1.22, 3.6.1.9). Catalysed by NAD+ diphosphatase: nudC (I7845_15800); nucleoside triphosphate diphosphatase: mazG (I7845_20860).
NAD+ => Nicotinamide D-ribonucleotide. NAD+ + H2O <=> AMP + Nicotinamide D-ribonucleotide (R00103, EC 3.6.1.22, 3.6.1.9). Catalysed by NAD+ diphosphatase: nudC; nucleoside triphosphate diphosphatase: mazG.
Nicotinamide D-ribonucleotide <=> NAD+. ATP + Nicotinamide D-ribonucleotide <=> Diphosphate + NAD+ (R00137, EC 2.7.7.18). Catalysed by nicotinate-nucleotide adenylyltransferase: nadD.
NAD+ <=> NADP+. NADPH + NAD+ <=> NADP+ + NADH (R00112, EC 1.6.1.1). Catalysed by NAD(P) transhydrogenase: sthA (I7845_07750).
Nicotinamide D-ribonucleotide => Nicotinamide-beta-riboside. Nicotinamide D-ribonucleotide + H2O <=> Nicotinamide-beta-riboside + Orthophosphate (R02323, EC 3.1.3.5). Catalysed by 5'-nucleotidase: I7845_08355; 5'/3'-nucleotidase: surE.

Modules complete in this genome
NAD biosynthesis, aspartate => quinolinate => NAD (M00115)
Nicotinate degradation, nicotinate => fumarate (M00622)
